AGORA2 Rickettsiella grylli: Histidine metabolism
Organism: Rickettsiella grylli
3 reactions and 3 genes.

reaction | equation | compartment | EC | gene rule | PMID
HISTP: histidinol-phosphatase | H2O + L-Histidinol phosphate → L-Histidinol + phosphate | cytosol | 3.1.3.15 | RICGR_RS02020 | -
HSTPTr: Histidinol-phosphate aminotransferase (EC 2.6.1.9) | 2-Oxoglutarate + L-Histidinol phosphate ⇌ L-glutamate + 3-(Imidazol-4-yl)-2-oxopropyl phosphate | cytosol | 2.6.1.9 | unknown gene and RICGR_RS00620 | -
IMACTD: Imidazole Acetaldeyde Dehydrogenase | H2O + imidazole-4-acetaldehyde + NAD+ → 2 H+ + imidazol-4-ylacetate + NADH | cytosol | 1.2.1.3 | RICGR_RS04720 | -

Genes: RICGR_RS02020, RICGR_RS00620, RICGR_RS04720